Organism: Cohnella nanjingensis. Proteins placed by automatic annotation (unreviewed entries).

Sub-pathway: dimethylallyl diphosphate from (2E)-4-hydroxy-3-methylbutenyl diphosphate
Step 1 of 1: 4-hydroxy-3-methylbut-2-enyl diphosphate reductase (EC 1.17.7.4). Genes: ispH (H7C19_03075, A0A7X0RLG1)
  dimethylallyl diphosphate + 2 oxidized [2Fe-2S]-[ferredoxin] + H2O = (2E)-4-hydroxy-3-methylbut-2-enyl diphosphate + 2 reduced [2Fe-2S]-[ferredoxin] + 2 H(+) [RHEA:24825]
  isopentenyl diphosphate + 2 oxidized [2Fe-2S]-[ferredoxin] + H2O = (2E)-4-hydroxy-3-methylbut-2-enyl diphosphate + 2 reduced [2Fe-2S]-[ferredoxin] + 2 H(+) [RHEA:24488]

Pathway: dimethylallyl diphosphate biosynthesis (isoprenoid biosynthesis) in Cohnella nanjingensis.
